MapMan bin: Cytoskeleton organisation > plastid movement > motility factor (CHUP)
Species: Hordeum vulgare
Database: MapMan bin assignment (PLAZA 5.0)
Identifier: 20.5.1
Parent bin: Cytoskeleton organisation > plastid movement

Genes assigned to this bin (1):
- Horvu_MOREX_1H01G588200
